A KEGG organism pathway
Organism: Paracoccus aminovorans (Prokaryotes > Bacteria > Alphaproteobacteria > Paracoccus)
Projected from a reference pathway through KEGG orthologs, so not all of it need apply to this organism.

Reactions:
L-Selenocysteine => L-Alanine + Hydrogen selenide. L-Selenocysteine + Reduced acceptor <=> Hydrogen selenide + L-Alanine + Acceptor (R03599, EC 4.4.1.16). Catalysed by cysteine desulfurase / selenocysteine lyase: sufS (JCM7685_1702).
Hydrogen selenide => Selenophosphoric acid. ATP + Hydrogen selenide + H2O <=> AMP + Selenophosphoric acid + Orthophosphate (R03595, EC 2.7.9.3). Catalysed by selenide, water dikinase: selD (JCM7685_2960).
L-Seryl-tRNA(Sec) + Selenophosphoric acid => L-Selenocysteinyl-tRNA(Sec). L-Seryl-tRNA(Sec) + Selenophosphoric acid <=> L-Selenocysteinyl-tRNA(Sec) + Orthophosphate (R08219, EC 2.9.1.1). Catalysed by L-seryl-tRNA(Ser) seleniumtransferase: selA (JCM7685_0224).
Selenate => Adenylyl selenate. ATP + Selenate <=> Diphosphate + Adenylyl selenate (R04929, EC 2.7.7.4). Catalysed by bifunctional enzyme CysN/CysC: cysN (pAMV3p0092); sulfate adenylyltransferase subunit 2: cysD (pAMV3p0093); sulfate adenylyltransferase: JCM7685_0898.
L-Selenocysteine => L-Selenocystathionine. O-Phosphorylhomoserine + L-Selenocysteine <=> L-Selenocystathionine + Orthophosphate (R04944, EC 2.5.1.48). Catalysed by cystathionine gamma-synthase: metB (pAMV3p0116).
L-Selenocystathionine => Selenohomocysteine. L-Selenocystathionine + H2O <=> Selenohomocysteine + Ammonia + Pyruvate (R04941, EC 4.4.1.13). Catalysed by cysteine-S-conjugate beta-lyase: metC (JCM7685_2371); cysteine-S-conjugate beta-lyase: JCM7685_0527.
Selenohomocysteine => L-Selenomethionine. Selenohomocysteine + 5-Methyltetrahydropteroyltri-L-glutamate <=> L-Selenomethionine + Tetrahydropteroyltri-L-glutamate (R09365, EC 2.1.1.13, 2.1.1.14). Catalysed by 5-methyltetrahydrofolate--homocysteine methyltransferase: JCM7685_1720, metH (JCM7685_2081), pAMV3p0233; 5-methyltetrahydropteroyltriglutamate--homocysteine methyltransferase: metE (pAMV3p0607).
L-Selenomethionine => Selenomethionyl-tRNA(Met). ATP + L-Selenomethionine + tRNA(Met) <=> AMP + Diphosphate + Selenomethionyl-tRNA(Met) (R04773, EC 6.1.1.10). Catalysed by methionyl-tRNA synthetase: metG (JCM7685_2577).
L-Selenocysteine => L-Selenocystathionine. O-Succinyl-L-homoserine + L-Selenocysteine <=> L-Selenocystathionine + Succinate (R04946, EC 2.5.1.48). Catalysed by cystathionine gamma-synthase: metB.
Selenite => Hydrogen selenide. Hydrogen selenide + 3 NADP+ + 3 H2O <=> Selenite + 3 NADPH + 5 H+ (R03596, EC 1.8.1.9). Catalysed by thioredoxin reductase (NADPH): trxB (JCM7685_0897).
Methylselenic acid => Methaneselenol. 2 NADPH + 2 H+ + Methylselenic acid <=> 2 NADP+ + 2 H2O + Methaneselenol (R09372, EC 1.8.1.9). Catalysed by thioredoxin reductase (NADPH): trxB.

This pathway is Selenocompound metabolism - Paracoccus aminovorans.
KEGG pathway pamn00450
Class: Metabolism > Metabolism of other amino acids
